# Phosphoglycerate mutase 1 (Pgam1, UniProt Q6P0K6)

Organism: Rattus norvegicus
EC: 5.4.2.11; 5.4.2.4

## Function
Interconversion of 3- and 2-phosphoglycerate with 2,3-bisphosphoglycerate as the primer of the reaction. Can also catalyze the reaction of EC 5.4.2.4 (synthase), but with a reduced activity.

## Reactions catalysed
2,3-Diphosphoglyceric acid + Water <=> 3-Phosphoglyceric acid + Phosphate